Glycine, serine and threonine metabolism in unclassified Anaerobutyricum (metagenomic species pangenome msp_0358)
Subsystem of Gut microbiome atlas model msp_0358, a genome-scale metabolic model of unclassified Anaerobutyricum (metagenomic species pangenome msp_0358). It holds 18 reactions.
The model file names no subsystems; reactions are grouped by the subsystem or pathway that their identifiers have in BiGG, VMH, KEGG or MetaCyc, so a group may be only a fragment of its pathway.

1. ATP:L-aspartate 4-phosphotransferase, EC 2.7.2.4
   ATP + L-Aspartate + H+ <=> ADP + 4-Phospho-L-aspartate  (cytosol)

2. L-Aspartate-4-semialdehyde:NADP+ oxidoreductase (phosphorylating), EC 1.2.1.11
   NADP + Phosphate + L-Aspartate4-semialdehyde <=> NADPH + 4-Phospho-L-aspartate  (cytosol)

3. Sarcosine:oxygen oxidoreductase (demethylating), EC 1.5.3.1
   H2O + O2 + Sarcosine => H2O2 + Glycine + Formaldehyde  (cytosol)

4. L-Threonine acetaldehyde-lyase, EC 4.1.2.5
   Glycine + Acetaldehyde => L-Threonine  (cytosol)

5. L-threonine ammonia-lyase, EC 4.3.1.19
   L-Threonine => NH3 + 2-Oxobutyrate  (cytosol)

6. L-Cystathionine Lysteine-lyase (deaminating), EC 4.4.1.1
   H2O + Cystathionine <=> NH3 + L-Cysteine + 2-Oxobutyrate  (cytosol)

7. 5,10-Methylenetetrahydrofolate:glycine hydroxymethyltransferase, EC 2.1.2.1
   H2O + Glycine + 5-10-Methylenetetrahydrofolate <=> L-Serine + Tetrahydrofolate  (cytosol)

8. L-serine ammonia-lyase, EC 4.2.1.13, 4.3.1.15, 4.3.1.17, 4.3.1.19
   L-Serine => NH3 + Pyruvate  (cytosol)

9. L-Serine hydro-lyase (adding indoleglycerol-phosphate), EC 4.2.1.20
   L-Serine + Indoleglycerol phosphate => H2O + L-Tryptophan + Glyceraldehyde3-phosphate  (cytosol)

10. O-Phospho-L-homoserine phospho-lyase (adding water), EC 4.2.3.1, 4.2.99.2
   H2O + O-Phospho-L-homoserine => Phosphate + H+ + L-Threonine  (cytosol)

11. L-Allothreonine acetaldehyde-lyase, EC 4.1.2.5
   L-Allothreonine => Glycine + Acetaldehyde  (cytosol)

12. dihydrolipoylprotein:NAD+ oxidoreductase, EC 1.8.1.4
   NAD + Dihydrolipolprotein <=> NADH + H+ + Lipoylprotein  (cytosol)

13. choline dehydrogenase, EC 1.1.1.1
   NADH + H+ + Betaine aldehyde => NAD + Choline  (cytosol)

14. rxn12191, EC 1.1.1.1
   NADPH + H+ + Betaine aldehyde => NADP + Choline  (cytosol)

15. 3-Phospho-D-glycerate:NAD+ 2-oxidoreductase, EC 1.1.1.95
   NADH + H+ + 3-Phosphonooxypyruvate => NAD + 3-Phosphoglycerate  (cytosol)

16. 3-Phosphoserine:2-oxoglutarate aminotransferase, EC 2.6.1.52
   2-Oxoglutarate + phosphoserine <=> L-Glutamate + 3-Phosphonooxypyruvate  (cytosol)

17. L-2,4-diaminobutyrate:2-oxoglutarate 4-aminotransferase, EC 2.6.1.76
   L-Glutamate + L-Aspartate4-semialdehyde <=> 2-Oxoglutarate + L-2,4-Diaminobutyrate  (cytosol)

18. L-2,4-diaminobutanoate carboxy-lyase, EC 4.1.1.86
   H+ + L-2,4-Diaminobutyrate => CO2 + 1,3-Propanediamine  (cytosol)